Isopentenyl diphosphate biosynthesis via mevalonate pathway in Catagonus wagneri

Class: Isoprenoid biosynthesis. Proteins placed by automatic annotation (unreviewed entries).

Sub-pathway: isopentenyl diphosphate from (R)-mevalonate
Step 1 of 3: mevalonate kinase (EC 2.7.1.36). Genes: MVK (A0A8C3YGD9)
  (R)-mevalonate + ATP = (R)-5-phosphomevalonate + ADP + H(+) [RHEA:17065]
Step 2 of 3: phosphomevalonate kinase (EC 2.7.4.2). Genes: PMVK (A0A8C3YAY5)
  (R)-5-phosphomevalonate + ATP = (R)-5-diphosphomevalonate + ADP [RHEA:16341]
